Vesicle trafficking > post-Golgi trafficking > target membrane fusion > regulation > regulatory protein (TMS)
Zea mays, MapMan bin assignment (PLAZA 5.0)

Identifier: 22.3.5.2.3
Parent bin: Vesicle trafficking > post-Golgi trafficking > target membrane fusion > regulation

Genes assigned to this bin (1):
- LOC103633604 (transducin family protein / WD-40 repeat family protein)
